Gut microbiome atlas model msp_1822: Amino sugar and nucleotide sugar metabolism
Organism: unclassified Selenomonas (metagenomic species pangenome msp_1822)
14 reactions.
The model file names no subsystems; reactions are grouped by the subsystem or pathway that their identifiers have in BiGG, VMH, KEGG or MetaCyc, so a group may be only a fragment of its pathway.

1. Hexosaminidase, EC 3.2.1.52
   H2O + Chitobiose -> 2 N-Acetyl-D-glucosamine  (cytosol)

2. ATP:D-glucosamine phosphotransferase, EC 2.7.1.1, 2.7.1.8
   ATP + GLUM -> ADP + D-Glucosamine phosphate  (cytosol)

3. D-Glucosamine 1-phosphate 1,6-phosphomutase, EC 5.4.2.10, 5.4.2.2
   D-Glucosamine1-phosphate <-> D-Glucosamine phosphate  (cytosol)

4. CDPglucose 4,6-hydro-lyase, EC 4.2.1.45
   CDP-glucose -> H2O + CDP-4-dehydro-6-deoxy-D-glucose  (cytosol)

5. CDP-4-dehydro-3,6-dideoxy-D-glucose:NAD+ 3-oxydoreductase, EC 1.17.1.1
   NADH + H+ + CDP-4-dehydro-6-deoxy-D-glucose -> H2O + NAD + CDP-4-dehydro-3,6-dideoxy-D-glucose  (cytosol)

6. CDP-4-dehydro-3,6-dideoxy-D-glucose:NADP+ 3-oxydoreductase, EC 1.17.1.1
   NADPH + H+ + CDP-4-dehydro-6-deoxy-D-glucose -> H2O + NADP + CDP-4-dehydro-3,6-dideoxy-D-glucose  (cytosol)

7. Acetyl-CoA:D-glucosamine-1-phosphate N-acetyltransferase, EC 2.3.1.157, 2.3.1.4
   Acetyl-CoA + D-Glucosamine1-phosphate -> CoA + H+ + N-Acetyl-D-glucosamine1-phosphate  (cytosol)

8. UTP:N-acetyl-alpha-D-glucosamine-1-phosphate uridylyltransferase, EC 2.7.7.23
   UTP + N-Acetyl-D-glucosamine1-phosphate <-> PPi + UDP-N-acetylglucosamine  (cytosol)

9. UDP-N-acetyl-D-glucosamine 2-epimerase, EC 5.1.3.14
   UDP-N-acetylglucosamine <-> UDP-N-acetyl-D-mannosamine  (cytosol)

10. rxn01953, EC 3.1.4.-, 5.1.3.14
   H2O + UDP-N-acetyl-D-mannosamine -> UDP + N-Acetyl-D-mannosamine  (cytosol)

11. Phosphoenolpyruvate:UDP-N-acetyl-D-glucosamine, EC 2.5.1.7
   UDP-N-acetylglucosamine + Phosphoenolpyruvate <-> Phosphate + H+ + UDP-N-acetylglucosamine enolpyruvate  (cytosol)

12. UDP-N-acetylmuramate:NADP+ oxidoreductase, EC 1.1.1.158
   NADPH + H+ + UDP-N-acetylglucosamine enolpyruvate -> NADP + UDP-MurNAc  (cytosol)

13. N-acetylmuramate 6-phosphate hydrolase, EC 4.2.1.126
   H2O + MurNAc 6-phosphate -> D-Lactate + N-Acetyl-D-glucosamine 6-phosphate  (cytosol)

14. N-Acetyl-D-glucosamine-6-phosphate amidohydrolase, EC 3.5.1.25
   H2O + N-Acetyl-D-glucosamine 6-phosphate -> Acetate + D-Glucosamine phosphate  (cytosol)